Organism: Mangrovibacter plantisponsor. Proteins placed by automatic annotation (unreviewed entries).

Sub-pathway: 7,8-diaminononanoate from 8-amino-7-oxononanoate (SAM route)
Step 1 of 1: adenosylmethionine--8-amino-7-oxononanoate transaminase (EC 2.6.1.62). Genes: bioA (DES37_114100, A0A317PTN4)
  (8S)-8-amino-7-oxononanoate + S-adenosyl-L-methionine = S-adenosyl-4-methylsulfanyl-2-oxobutanoate + (7R,8S)-7,8-diammoniononanoate [RHEA:16861]

Sub-pathway: biotin from 7,8-diaminononanoate
Step 1 of 2: dethiobiotin synthase (EC 6.3.3.3). Genes: bioD (DES37_114104, A0A317PV43), bioD (DES37_103360, A0A317Q5R3)
  (7R,8S)-7,8-diammoniononanoate + CO2 + ATP = (4R,5S)-dethiobiotin + ADP + phosphate + 3 H(+) [RHEA:15805]
Step 2 of 2: biotin synthase (EC 2.8.1.6). Genes: bioB (DES37_114101, A0A317PVR6)
  (4R,5S)-dethiobiotin + (sulfur carrier)-SH + 2 reduced [2Fe-2S]-[ferredoxin] + 2 S-adenosyl-L-methionine = (sulfur carrier)-H + biotin + 2 5'-deoxyadenosine + 2 L-methionine + 2 oxidized [2Fe-2S]-[ferredoxin] [RHEA:22060]

Not placed at a step:
Member: enoyl-[acyl-carrier-protein] reductase (NADH) (EC 1.3.1.9). Genes: DES37_103121 (A0A317Q4Q8)
  a 2,3-saturated acyl-[ACP] + NAD(+) = a (2E)-enoyl-[ACP] + NADH + H(+) [RHEA:10240]
Member: malonyl-[acyl-carrier protein] O-methyltransferase (EC 2.1.1.197). Genes: bioC (DES37_114103, A0A317PWZ7)
  malonyl-[ACP] + S-adenosyl-L-methionine = malonyl-[ACP] methyl ester + S-adenosyl-L-homocysteine [RHEA:17105]
Member: 8-amino-7-oxononanoate synthase (EC 2.3.1.47). Genes: bioF (DES37_114102, A0A317PVU0)
  6-carboxyhexanoyl-[ACP] + L-alanine + H(+) = (8S)-8-amino-7-oxononanoate + holo-[ACP] + CO2 [RHEA:42288]
Member: pimeloyl-[acyl-carrier protein] methyl ester esterase (EC 3.1.1.85). Genes: bioH (DES37_12059, A0A317PNJ9)
  6-carboxyhexanoyl-[ACP] methyl ester + H2O = 6-carboxyhexanoyl-[ACP] + methanol + H(+) [RHEA:42700]

Pathway: biotin biosynthesis (cofactor biosynthesis) in Mangrovibacter plantisponsor.
